MapMan bin: Protein homeostasis > proteolysis > serine peptidase activities > LON-type ATP-dependent protease activities
Species: Solanum tuberosum
Database: MapMan bin assignment (Mercator4 v7, UniTato)
Identifier: 19.3.2.4
Parent bin: Protein homeostasis > proteolysis > serine peptidase activities
Child terms with annotated genes: Protein homeostasis > proteolysis > serine peptidase activities > LON-type ATP-dependent protease activities > protease *(LCP1) (1); Protein homeostasis > proteolysis > serine peptidase activities > LON-type ATP-dependent protease activities > protease *(LON1/2/3/4) (3); Protein homeostasis > proteolysis > serine peptidase activities > LON-type ATP-dependent protease activities > protease *(LON5) (3); Protein homeostasis > proteolysis > serine peptidase activities > LON-type ATP-dependent protease activities > protease *(LON6) (1); Protein homeostasis > proteolysis > serine peptidase activities > LON-type ATP-dependent protease activities > protease *(LON7) (1)

Protein homeostasis > proteolysis > serine peptidase activities > LON-type ATP-dependent protease activities > protease *(LCP1) (1):
- Soltu.DM.11G013090

Protein homeostasis > proteolysis > serine peptidase activities > LON-type ATP-dependent protease activities > protease *(LON1/2/3/4) (3):
Soltu.DM.10G012250 Soltu.DM.08G023320 Soltu.DM.10G012270

Protein homeostasis > proteolysis > serine peptidase activities > LON-type ATP-dependent protease activities > protease *(LON5) (3):
- Soltu.DM.12G004520
- Sotub12g028200
- Soltu.DM.12G004530

Protein homeostasis > proteolysis > serine peptidase activities > LON-type ATP-dependent protease activities > protease *(LON6) (1):
- Soltu.DM.03G029850

Protein homeostasis > proteolysis > serine peptidase activities > LON-type ATP-dependent protease activities > protease *(LON7) (1):
Soltu.DM.04G035960
